Organism: Pedobacter puniceus. Proteins placed by automatic annotation (unreviewed entries).

Sub-pathway: S-adenosyl-L-methionine from L-methionine
Step 1 of 1: methionine adenosyltransferase (EC 2.5.1.6). Genes: metK (GJJ64_09640, A0A7K0FQA9)
  L-methionine + ATP + H2O = S-adenosyl-L-methionine + phosphate + diphosphate [RHEA:21080]

Pathway: S-adenosyl-L-methionine biosynthesis (amino-acid biosynthesis) in Pedobacter puniceus.
